A KEGG organism pathway
Organism: Cronobacter dublinensis (Prokaryotes > Bacteria > Enterobacteria > Cronobacter)
Genes are placed on KEGG's reference pathway by orthology. The organism may not use every step.

## Reactions
- Palmitoyl-CoA => Hexadecanoic acid. Palmitoyl-CoA + H2O <=> CoA + Hexadecanoic acid (R01274, EC 3.1.2.2, 3.1.2.20, 3.1.2.-). Catalysed by acyl-CoA thioesterase I: AFK67_05470; acyl-CoA thioesterase II: AFK67_05180; acyl-CoA thioesterase: AFK67_10980.

This pathway is Biosynthesis of unsaturated fatty acids - Cronobacter dublinensis.
KEGG pathway cdm01040
Class: Metabolism > Lipid metabolism
